Regulon: Araha.1329s0007 targets
Species: Arabidopsis halleri
Database: PlantRegMap
Method: promoter motif matches that lie in conserved elements or pass the FunTFBS conservation filter

Targets with a functional binding site (FunTFBS) (20):
Araha.0138s0014, Araha.0525s0002, Araha.10072s0009, Araha.10616s0007, Araha.10766s0008, Araha.10766s0009, Araha.12210s0020, Araha.12224s0003, Araha.13521s0004, Araha.14084s0003, Araha.16804s0009, Araha.23747s0002, Araha.2499s0002, Araha.3055s0006, Araha.4504s0004, Araha.4706s0005, Araha.5006s0012, Araha.7430s0002, Araha.8175s0022, Araha.9614s0004

Targets with a motif in a conserved element (64):
Araha.26207s0003 Araha.1786s0004 Araha.9536s0008 Araha.57029s0001 Araha.6785s0002 Araha.27603s0004 Araha.15345s0003 Araha.19321s0009 Araha.23368s0022 Araha.5942s0005 Araha.11287s0004 Araha.24337s0001 Araha.5008s0001 Araha.3495s0018 Araha.15383s0006 Araha.8375s0004 Araha.6785s0001 Araha.1264s0006 Araha.18846s0003 Araha.14813s0002 Araha.5052s0032 Araha.4229s0013 Araha.1906s0015 Araha.15521s0020 Araha.13949s0012
Araha.19354s0002 Araha.0091s0021 Araha.0443s0006 Araha.23363s0002 Araha.1861s0001 Araha.7890s0001 Araha.6310s0008 Araha.23115s0001 Araha.18890s0006 Araha.19466s0008 Araha.2044s0004 Araha.16775s0001 Araha.11221s0003 Araha.24127s0017 Araha.0118s0003 Araha.34789s0004 Araha.14007s0001 Araha.11372s0007 Araha.2117s0004 Araha.5854s0010 Araha.1790s0009 Araha.15671s0002 Araha.3226s0007 Araha.3034s0034 Araha.10294s0016
Araha.1084s0053 Araha.4706s0016 Araha.34438s0009 Araha.1084s0001 Araha.22349s0007 Araha.2866s0003 Araha.7834s0009 Araha.1264s0005 Araha.25327s0008 Araha.1635s0007 Araha.6308s0005 Araha.3063s0002 Araha.53259s0001 Araha.5942s0004
